EMBL GEMs Kordia jejudonensis SSK3 3: Cell Envelope Biosynthesis
Organism: Kordia jejudonensis SSK3 3
109 reactions and 30 genes.
The model file names no subsystems; reactions are grouped by the subsystem or pathway that their identifiers have in BiGG, VMH, KEGG or MetaCyc, so a group may be only a fragment of its pathway.

1. 3-oxoacyl-[acyl-carrier-protein] reductase (n-C4:0), EC 1.1.1.100
   Acetoacetyl-ACP + H+ + Nicotinamide adenine dinucleotide phosphate - reduced <-> (3R)-3-Hydroxyacyl-[acyl-carrier protein] + Nicotinamide adenine dinucleotide phosphate  (cytosol)
   Genes: WP_046756006.1 or WP_046756677.1 or WP_046756798.1 or WP_046757248.1 or WP_046757548.1

2. 3-hydroxyacyl-[acyl-carrier-protein] dehydratase (n-C4:0), EC 4.2.1.58
   (3R)-3-Hydroxyacyl-[acyl-carrier protein] -> But-2-enoyl-[acyl-carrier protein] + H2O  (cytosol)

3. Enoyl-[acyl-carrier-protein] reductase (NADH) (n-C4:0), EC 2.3.1.-
   But-2-enoyl-[acyl-carrier protein] + H+ + Nicotinamide adenine dinucleotide - reduced -> Butyryl-ACP (n-C4:0ACP) + Nicotinamide adenine dinucleotide  (cytosol)
   Genes: WP_046757182.1 or WP_046757487.1

4. 3-oxoacyl-[acyl-carrier-protein] synthase (n-C6:0), EC 2.3.1.86
   Butyryl-ACP (n-C4:0ACP) + H+ + Malonyl-[acyl-carrier protein] -> 3-Oxohexanoyl-[acyl-carrier protein] + Acyl carrier protein + CO2  (cytosol)
   Genes: WP_046754977.1 or WP_046755215.1

5. 3-oxoacyl-[acyl-carrier-protein] reductase (n-C6:0), EC 2.3.1.86
   3-Oxohexanoyl-[acyl-carrier protein] + H+ + Nicotinamide adenine dinucleotide phosphate - reduced <-> (R)-3-Hydroxyhexanoyl-[acyl-carrier protein] + Nicotinamide adenine dinucleotide phosphate  (cytosol)
   Genes: WP_046756006.1 or WP_046756677.1 or WP_046756798.1 or WP_046757248.1 or WP_046757548.1

6. 3-hydroxyacyl-[acyl-carrier-protein] dehydratase (n-C6:0), EC 4.2.1.59
   (R)-3-Hydroxyhexanoyl-[acyl-carrier protein] -> H2O + Trans-Hex-2-enoyl-[acyl-carrier protein]  (cytosol)

7. Enoyl-[acyl-carrier-protein] reductase (NADH) (n-C6:0), EC 2.3.1.-
   H+ + Nicotinamide adenine dinucleotide - reduced + Trans-Hex-2-enoyl-[acyl-carrier protein] -> Hexanoyl-ACP (n-C6:0ACP) + Nicotinamide adenine dinucleotide  (cytosol)
   Genes: WP_046757182.1 or WP_046757487.1

8. 3-oxoacyl-[acyl-carrier-protein] synthase (n-C8:0), EC 2.3.1.86
   H+ + Hexanoyl-ACP (n-C6:0ACP) + Malonyl-[acyl-carrier protein] -> 3-Oxooctanoyl-[acyl-carrier protein] + Acyl carrier protein + CO2  (cytosol)
   Genes: WP_046754977.1 or WP_046755215.1

9. 3-oxoacyl-[acyl-carrier-protein] reductase (n-C8:0), EC 2.3.1.86
   3-Oxooctanoyl-[acyl-carrier protein] + H+ + Nicotinamide adenine dinucleotide phosphate - reduced <-> (R)-3-Hydroxyoctanoyl-[acyl-carrier protein] + Nicotinamide adenine dinucleotide phosphate  (cytosol)
   Genes: WP_046756006.1 or WP_046756677.1 or WP_046756798.1 or WP_046757248.1 or WP_046757548.1

10. 3-hydroxyacyl-[acyl-carrier-protein] dehydratase (n-C8:0), EC 4.2.1.59
   (R)-3-Hydroxyoctanoyl-[acyl-carrier protein] -> H2O + Trans-Oct-2-enoyl-[acyl-carrier protein]  (cytosol)

11. Enoyl-[acyl-carrier-protein] reductase (NADH) (n-C8:0), EC 2.3.1.-
   H+ + Nicotinamide adenine dinucleotide - reduced + Trans-Oct-2-enoyl-[acyl-carrier protein] -> Nicotinamide adenine dinucleotide + Octanoyl-ACP (n-C8:0ACP)  (cytosol)
   Genes: WP_046757182.1 or WP_046757487.1

12. 3-oxoacyl-[acyl-carrier-protein] synthase (n-C10:0), EC 2.3.1.86
   H+ + Malonyl-[acyl-carrier protein] + Octanoyl-ACP (n-C8:0ACP) -> 3-Oxodecanoyl-[acyl-carrier protein] + Acyl carrier protein + CO2  (cytosol)
   Genes: WP_046754977.1 or WP_046755215.1

13. 3-oxoacyl-[acyl-carrier-protein] reductase (n-C10:0), EC 2.3.1.86
   3-Oxodecanoyl-[acyl-carrier protein] + H+ + Nicotinamide adenine dinucleotide phosphate - reduced <-> (R)-3-Hydroxydecanoyl-[acyl-carrier protein] + Nicotinamide adenine dinucleotide phosphate  (cytosol)
   Genes: WP_046756006.1 or WP_046756677.1 or WP_046756798.1 or WP_046757248.1 or WP_046757548.1

14. 3-hydroxyacyl-[acyl-carrier-protein] dehydratase (n-C10:0), EC 4.2.1.59
   (R)-3-Hydroxydecanoyl-[acyl-carrier protein] -> H2O + Trans-Dec-2-enoyl-[acyl-carrier protein]  (cytosol)

15. Enoyl-[acyl-carrier-protein] reductase (NADH) (n-C10:0), EC 2.3.1.-
   H+ + Nicotinamide adenine dinucleotide - reduced + Trans-Dec-2-enoyl-[acyl-carrier protein] -> Decanoyl-ACP (n-C10:0ACP) + Nicotinamide adenine dinucleotide  (cytosol)
   Genes: WP_046757182.1 or WP_046757487.1

16. 3-oxoacyl-[acyl-carrier-protein] synthase (n-C12:0), EC 2.3.1.86
   Decanoyl-ACP (n-C10:0ACP) + H+ + Malonyl-[acyl-carrier protein] -> 3-Oxododecanoyl-[acyl-carrier protein] + Acyl carrier protein + CO2  (cytosol)
   Genes: WP_046754977.1 or WP_046755215.1

17. 3-oxoacyl-[acyl-carrier-protein] reductase (n-C12:0), EC 2.3.1.86
   3-Oxododecanoyl-[acyl-carrier protein] + H+ + Nicotinamide adenine dinucleotide phosphate - reduced <-> (R)-3-Hydroxydodecanoyl-[acyl-carrier protein] + Nicotinamide adenine dinucleotide phosphate  (cytosol)
   Genes: WP_046756006.1 or WP_046756677.1 or WP_046756798.1 or WP_046757248.1 or WP_046757548.1

18. 3-hydroxyacyl-[acyl-carrier-protein] dehydratase (n-C12:0), EC 4.2.1.59
   (R)-3-Hydroxydodecanoyl-[acyl-carrier protein] -> H2O + Trans-Dodec-2-enoyl-[acyl-carrier protein]  (cytosol)

19. Enoyl-[acyl-carrier-protein] reductase (NADH) (n-C12:0), EC 2.3.1.-
   H+ + Nicotinamide adenine dinucleotide - reduced + Trans-Dodec-2-enoyl-[acyl-carrier protein] -> Dodecanoyl-ACP (n-C12:0ACP) + Nicotinamide adenine dinucleotide  (cytosol)
   Genes: WP_046757182.1 or WP_046757487.1

20. 3-oxoacyl-[acyl-carrier-protein] synthase (n-C14:0), EC 2.3.1.86
   Dodecanoyl-ACP (n-C12:0ACP) + H+ + Malonyl-[acyl-carrier protein] -> 3-Oxotetradecanoyl-[acyl-carrier protein] + Acyl carrier protein + CO2  (cytosol)
   Genes: WP_046754977.1 or WP_046755215.1

21. 3-oxoacyl-[acyl-carrier-protein] reductase (n-C14:0), EC 2.3.1.86
   3-Oxotetradecanoyl-[acyl-carrier protein] + H+ + Nicotinamide adenine dinucleotide phosphate - reduced <-> (R)-3-Hydroxytetradecanoyl-[acyl-carrier protein] + Nicotinamide adenine dinucleotide phosphate  (cytosol)
   Genes: WP_046756006.1 or WP_046756677.1 or WP_046756798.1 or WP_046757248.1 or WP_046757548.1

22. 3-hydroxyacyl-[acyl-carrier-protein] dehydratase (n-C14:0), EC 4.2.1.59
   (R)-3-Hydroxytetradecanoyl-[acyl-carrier protein] -> H2O + Trans-Tetradec-2-enoyl-[acyl-carrier protein]  (cytosol)

23. Enoyl-[acyl-carrier-protein] reductase (NADH) (n-C14:0), EC 2.3.1.-
   H+ + Nicotinamide adenine dinucleotide - reduced + Trans-Tetradec-2-enoyl-[acyl-carrier protein] -> Myristoyl-ACP (n-C14:0ACP) + Nicotinamide adenine dinucleotide  (cytosol)
   Genes: WP_046757182.1 or WP_046757487.1

24. 3-oxoacyl-[acyl-carrier-protein] synthase (n-C16:0), EC 2.3.1.86
   H+ + Malonyl-[acyl-carrier protein] + Myristoyl-ACP (n-C14:0ACP) -> 3-Oxohexadecanoyl-[acyl-carrier protein] + Acyl carrier protein + CO2  (cytosol)
   Genes: WP_046754977.1 or WP_046755215.1

25. 3-oxoacyl-[acyl-carrier-protein] reductase (n-C16:0), EC 2.3.1.86
   3-Oxohexadecanoyl-[acyl-carrier protein] + H+ + Nicotinamide adenine dinucleotide phosphate - reduced <-> R-3-hydroxypalmitoyl-[acyl-carrier protein] + Nicotinamide adenine dinucleotide phosphate  (cytosol)
   Genes: WP_046756006.1 or WP_046756677.1 or WP_046756798.1 or WP_046757248.1 or WP_046757548.1

26. 3-hydroxyacyl-[acyl-carrier-protein] dehydratase (n-C16:0), EC 4.2.1.59
   R-3-hydroxypalmitoyl-[acyl-carrier protein] -> H2O + Trans-Hexadec-2-enoyl-[acyl-carrier protein]  (cytosol)

27. Enoyl-[acyl-carrier-protein] reductase (NADH) (n-C16:0), EC 1.3.1.9
   H+ + Nicotinamide adenine dinucleotide - reduced + Trans-Hexadec-2-enoyl-[acyl-carrier protein] -> Nicotinamide adenine dinucleotide + Palmitoyl-ACP (n-C16:0ACP)  (cytosol)
   Genes: WP_046757182.1 or WP_046757487.1

28. 3-oxoacyl-[acyl-carrier-protein] synthase (n-C18:0), EC 2.3.1.41
   H+ + Malonyl-[acyl-carrier protein] + Palmitoyl-ACP (n-C16:0ACP) -> 3-Oxooctadecanoyl-[acyl-carrier protein] + Acyl carrier protein + CO2  (cytosol)
   Genes: WP_046754977.1 or WP_046755215.1

29. 3-oxoacyl-[acyl-carrier-protein] reductase (n-C18:0), EC 1.1.1.100
   3-Oxooctadecanoyl-[acyl-carrier protein] + H+ + Nicotinamide adenine dinucleotide phosphate - reduced <-> (R)-3-Hydroxyoctadecanoyl-[acyl-carrier protein] + Nicotinamide adenine dinucleotide phosphate  (cytosol)
   Genes: WP_046756006.1 or WP_046756677.1 or WP_046756798.1 or WP_046757248.1 or WP_046757548.1

30. 3-hydroxyacyl-[acyl-carrier-protein] dehydratase (n-C18:0), EC 4.2.1.61
   (R)-3-Hydroxyoctadecanoyl-[acyl-carrier protein] -> H2O + Trans-octadec-2-enoyl-[acyl-carrier protein]  (cytosol)

31. Enoyl-[acyl-carrier-protein] reductase (NADH) (n-C18:0), EC 1.3.1.9
   H+ + Nicotinamide adenine dinucleotide - reduced + Trans-octadec-2-enoyl-[acyl-carrier protein] -> Nicotinamide adenine dinucleotide + Octadecanoyl-ACP (n-C18:0ACP)  (cytosol)
   Genes: WP_046757182.1 or WP_046757487.1

32. Enoyl-[acyl-carrier-protein] reductase (NADPH) (n-C18:0), EC 1.3.1.10
   H+ + Nicotinamide adenine dinucleotide phosphate - reduced + Trans-octadec-2-enoyl-[acyl-carrier protein] -> Nicotinamide adenine dinucleotide phosphate + Octadecanoyl-ACP (n-C18:0ACP)  (cytosol)
   Genes: WP_046757182.1

33. Acyl-[acyl-carrier-protein] synthetase (n-C14:0), EC 6.2.1.20
   Acyl carrier protein + ATP + Tetradecanoate (n-C14:0) -> AMP + Myristoyl-ACP (n-C14:0ACP) + Diphosphate  (cytosol)

34. Fatty-acyl-ACP hydrolase, EC 3.1.2.14
   H2O + Myristoyl-ACP (n-C14:0ACP) -> Acyl carrier protein + H+ + Tetradecanoate (n-C14:0)  (cytosol)
   Genes: WP_046756736.1

35. Acyl-[acyl-carrier-protein] synthetase  (n-C18:0), EC 6.2.1.20
   Acyl carrier protein + ATP + Octadecanoate (n-C18:0) -> AMP + Octadecanoyl-ACP (n-C18:0ACP) + Diphosphate  (cytosol)

36. Acyl-[acyl-carrier-protein] synthetase  (n-C12:0), EC 6.2.1.
   Acyl carrier protein + ATP + Dodecanoate (n-C12:0) -> AMP + Dodecanoyl-ACP (n-C12:0ACP) + Diphosphate  (cytosol)

37. Fatty-acyl-ACP hydrolase, EC 3.1.2.21
   Dodecanoyl-ACP (n-C12:0ACP) + H2O -> Acyl carrier protein + Dodecanoate (n-C12:0) + H+  (cytosol)
   Genes: WP_046756736.1

38. Acyl-[acyl-carrier-protein] synthetase  (n-C10:0), EC 6.2.1.20
   Acyl carrier protein + ATP + Decanoate (n-C10:0) -> AMP + Decanoyl-ACP (n-C10:0ACP) + Diphosphate  (cytosol)

39. Fatty-acyl-ACP hydrolase, EC 3.1.2.21
   Decanoyl-ACP (n-C10:0ACP) + H2O -> Acyl carrier protein + Decanoate (n-C10:0) + H+  (cytosol)
   Genes: WP_046756736.1

40. Acyl-[acyl-carrier-protein] synthetase  (n-C8:0), EC 6.2.1.
   Acyl carrier protein + ATP + Octanoate (n-C8:0) -> AMP + Octanoyl-ACP (n-C8:0ACP) + Diphosphate  (cytosol)

41. Fatty-acyl-ACP hydrolase, EC 3.1.2.21
   H2O + Octanoyl-ACP (n-C8:0ACP) -> Acyl carrier protein + H+ + Octanoate (n-C8:0)  (cytosol)
   Genes: WP_046756736.1

42. Fatty-acyl-ACP hydrolase, EC 3.1.2.14
   H2O + Palmitoyl-ACP (n-C16:0ACP) -> Acyl carrier protein + H+ + Hexadecanoate (n-C16:0)  (cytosol)
   Genes: WP_046756736.1

43. Enoyl-[acyl-carrier-protein] reductase (NADPH) (n-C16:0), EC 1.3.1.10
   H+ + Nicotinamide adenine dinucleotide phosphate - reduced + Trans-Hexadec-2-enoyl-[acyl-carrier protein] -> Nicotinamide adenine dinucleotide phosphate + Palmitoyl-ACP (n-C16:0ACP)  (cytosol)
   Genes: WP_046757182.1

44. Enoyl-[acyl-carrier-protein] reductase (NADPH) (n-C14:0), EC 2.3.1.86
   H+ + Nicotinamide adenine dinucleotide phosphate - reduced + Trans-Tetradec-2-enoyl-[acyl-carrier protein] -> Myristoyl-ACP (n-C14:0ACP) + Nicotinamide adenine dinucleotide phosphate  (cytosol)
   Genes: WP_046757182.1

45. Enoyl-[acyl-carrier-protein] reductase (NADPH) (n-C12:0), EC 2.3.1.86
   H+ + Nicotinamide adenine dinucleotide phosphate - reduced + Trans-Dodec-2-enoyl-[acyl-carrier protein] -> Dodecanoyl-ACP (n-C12:0ACP) + Nicotinamide adenine dinucleotide phosphate  (cytosol)
   Genes: WP_046757182.1

46. Enoyl-[acyl-carrier-protein] reductase (NADPH) (n-C10:0), EC 2.3.1.86
   H+ + Nicotinamide adenine dinucleotide phosphate - reduced + Trans-Dec-2-enoyl-[acyl-carrier protein] -> Decanoyl-ACP (n-C10:0ACP) + Nicotinamide adenine dinucleotide phosphate  (cytosol)
   Genes: WP_046757182.1

47. Trans-2-decenoyl-ACP isomerase
   Trans-Dec-2-enoyl-[acyl-carrier protein] <-> Cis-dec-3-enoyl-[acyl-carrier protein] (n-C10:1)  (cytosol)

48. 3-oxoacyl-[acyl-carrier-protein] synthase (n-C12:1), EC 2.3.1.41
   Cis-dec-3-enoyl-[acyl-carrier protein] (n-C10:1) + H+ + Malonyl-[acyl-carrier protein] -> 3-oxo-cis-dodec-5-enoyl-[acyl-carrier protein] + Acyl carrier protein + CO2  (cytosol)
   Genes: WP_046754977.1 or WP_046755215.1

49. 3-oxoacyl-[acyl-carrier-protein] reductase (n-C12:1), EC 1.1.1.100
   3-oxo-cis-dodec-5-enoyl-[acyl-carrier protein] + H+ + Nicotinamide adenine dinucleotide phosphate - reduced -> (R)-3-hydroxy-cis-dodec-5-enoyl-[acyl-carrier protein] + Nicotinamide adenine dinucleotide phosphate  (cytosol)
   Genes: WP_046756006.1 or WP_046756677.1 or WP_046756798.1 or WP_046757248.1 or WP_046757548.1

50. 3-hydroxyacyl-[acyl-carrier-protein] dehydratase (n-C12:1), EC 4.2.1.61
   (R)-3-hydroxy-cis-dodec-5-enoyl-[acyl-carrier protein] -> H2O + Trans-3-cis-5-dodecenoyl-[acyl-carrier protein]  (cytosol)

51. Enoyl-[acyl-carrier-protein] reductase (NADH) (n-C12:1), EC 1.3.1.9
   H+ + Nicotinamide adenine dinucleotide - reduced + Trans-3-cis-5-dodecenoyl-[acyl-carrier protein] -> Cis-dodec-5-enoyl-[acyl-carrier protein] (n-C12:1) + Nicotinamide adenine dinucleotide  (cytosol)
   Genes: WP_046757182.1 or WP_046757487.1

52. 3-oxoacyl-[acyl-carrier-protein] synthase (n-C14:1), EC 2.3.1.41
   Cis-dodec-5-enoyl-[acyl-carrier protein] (n-C12:1) + H+ + Malonyl-[acyl-carrier protein] -> 3-oxo-cis-myristol-7-eoyl-[acyl-carrier protein] + Acyl carrier protein + CO2  (cytosol)
   Genes: WP_046754977.1 or WP_046755215.1

53. 3-oxoacyl-[acyl-carrier-protein] reductase (n-C14:1), EC 1.1.1.100
   3-oxo-cis-myristol-7-eoyl-[acyl-carrier protein] + H+ + Nicotinamide adenine dinucleotide phosphate - reduced -> (R)-3-hydroxy-cis-myristol-7-eoyl-[acyl-carrier protein] + Nicotinamide adenine dinucleotide phosphate  (cytosol)
   Genes: WP_046756006.1 or WP_046756677.1 or WP_046756798.1 or WP_046757248.1 or WP_046757548.1

54. 3-hydroxyacyl-[acyl-carrier-protein] dehydratase (n-C14:1), EC 4.2.1.61
   (R)-3-hydroxy-cis-myristol-7-eoyl-[acyl-carrier protein] -> H2O + Trans-3-cis-7-myristoleoyl-[acyl-carrier protein]  (cytosol)

55. Enoyl-[acyl-carrier-protein] reductase (NADH) (n-C14:1), EC 1.3.1.9
   H+ + Nicotinamide adenine dinucleotide - reduced + Trans-3-cis-7-myristoleoyl-[acyl-carrier protein] -> Nicotinamide adenine dinucleotide + Cis-tetradec-7-enoyl-[acyl-carrier protein] (n-C14:1)  (cytosol)
   Genes: WP_046757182.1 or WP_046757487.1

56. 3-oxoacyl-[acyl-carrier-protein] synthase (n-C16:1), EC 2.3.1.41
   H+ + Malonyl-[acyl-carrier protein] + Cis-tetradec-7-enoyl-[acyl-carrier protein] (n-C14:1) -> 3-oxo-cis-palm-9-eoyl-[acyl-carrier protein] + Acyl carrier protein + CO2  (cytosol)
   Genes: WP_046754977.1 or WP_046755215.1

57. 3-oxoacyl-[acyl-carrier-protein] reductase (n-C16:1), EC 1.1.1.100
   3-oxo-cis-palm-9-eoyl-[acyl-carrier protein] + H+ + Nicotinamide adenine dinucleotide phosphate - reduced -> (R)-3-hydroxy-cis-palm-9-eoyl-[acyl-carrier protein] + Nicotinamide adenine dinucleotide phosphate  (cytosol)
   Genes: WP_046756006.1 or WP_046756677.1 or WP_046756798.1 or WP_046757248.1 or WP_046757548.1

58. 3-hydroxyacyl-[acyl-carrier-protein] dehydratase (n-C16:1), EC 4.2.1.61
   (R)-3-hydroxy-cis-palm-9-eoyl-[acyl-carrier protein] -> H2O + Trans-3-cis-9-palmitoleoyl-[acyl-carrier protein]  (cytosol)

59. Enoyl-[acyl-carrier-protein] reductase (NADH) (n-C16:1), EC 1.3.1.9
   H+ + Nicotinamide adenine dinucleotide - reduced + Trans-3-cis-9-palmitoleoyl-[acyl-carrier protein] -> Cis-hexadec-9-enoyl-[acyl-carrier protein] (n-C16:1) + Nicotinamide adenine dinucleotide  (cytosol)
   Genes: WP_046757182.1 or WP_046757487.1

60. 3-oxoacyl-[acyl-carrier-protein] synthase (n-C18:1), EC 2.3.1.179
   H+ + Cis-hexadec-9-enoyl-[acyl-carrier protein] (n-C16:1) + Malonyl-[acyl-carrier protein] -> 3-oxo-cis-vacc-11-enoyl-[acyl-carrier protein] + Acyl carrier protein + CO2  (cytosol)
   Genes: WP_046754977.1 or WP_046755215.1

61. 3-oxoacyl-[acyl-carrier-protein] reductase (n-C18:1), EC 1.1.1.100
   3-oxo-cis-vacc-11-enoyl-[acyl-carrier protein] + H+ + Nicotinamide adenine dinucleotide phosphate - reduced -> (R)-3-hydroxy-cis-vacc-11-enoyl-[acyl-carrier protein] + Nicotinamide adenine dinucleotide phosphate  (cytosol)
   Genes: WP_046756006.1 or WP_046756677.1 or WP_046756798.1 or WP_046757248.1 or WP_046757548.1

62. 3-hydroxyacyl-[acyl-carrier-protein] dehydratase (n-C18:1), EC 4.2.1.61
   (R)-3-hydroxy-cis-vacc-11-enoyl-[acyl-carrier protein] -> H2O + Trans-3-cis-11-vacceoyl-[acyl-carrier protein]  (cytosol)

63. Enoyl-[acyl-carrier-protein] reductase (NADH) (n-C18:1), EC 1.3.1.9
   H+ + Nicotinamide adenine dinucleotide - reduced + Trans-3-cis-11-vacceoyl-[acyl-carrier protein] -> Nicotinamide adenine dinucleotide + Cis-octadec-11-enoyl-[acyl-carrier protein] (n-C18:1)  (cytosol)
   Genes: WP_046757182.1 or WP_046757487.1

64. Enoyl-[acyl-carrier-protein] reductase (NADPH) (n-C18:1), EC 1.3.1.10
   H+ + Nicotinamide adenine dinucleotide phosphate - reduced + Trans-3-cis-11-vacceoyl-[acyl-carrier protein] -> Nicotinamide adenine dinucleotide phosphate + Cis-octadec-11-enoyl-[acyl-carrier protein] (n-C18:1)  (cytosol)
   Genes: WP_046757182.1

65. Fatty-acyl-ACP hydrolase, EC 3.1.2.14
   H2O + Cis-hexadec-9-enoyl-[acyl-carrier protein] (n-C16:1) -> Acyl carrier protein + H+ + Hexadecenoate (n-C16:1)  (cytosol)
   Genes: WP_046756736.1

66. Enoyl-[acyl-carrier-protein] reductase (NADPH) (n-C16:1), EC 1.3.1.10
   H+ + Nicotinamide adenine dinucleotide phosphate - reduced + Trans-3-cis-9-palmitoleoyl-[acyl-carrier protein] -> Cis-hexadec-9-enoyl-[acyl-carrier protein] (n-C16:1) + Nicotinamide adenine dinucleotide phosphate  (cytosol)
   Genes: WP_046757182.1

67. Fatty-acyl-ACP hydrolase, EC 3.1.2.14
   H2O + Cis-tetradec-7-enoyl-[acyl-carrier protein] (n-C14:1) -> Acyl carrier protein + H+ + Tetradecenoate (n-C14:1)  (cytosol)
   Genes: WP_046756736.1

68. Enoyl-[acyl-carrier-protein] reductase (NADPH) (n-C14:1), EC 1.3.1.10
   H+ + Nicotinamide adenine dinucleotide phosphate - reduced + Trans-3-cis-7-myristoleoyl-[acyl-carrier protein] -> Nicotinamide adenine dinucleotide phosphate + Cis-tetradec-7-enoyl-[acyl-carrier protein] (n-C14:1)  (cytosol)
   Genes: WP_046757182.1

69. Enoyl-[acyl-carrier-protein] reductase (NADPH) (n-C12:1), EC 1.3.1.10
   H+ + Nicotinamide adenine dinucleotide phosphate - reduced + Trans-3-cis-5-dodecenoyl-[acyl-carrier protein] -> Cis-dodec-5-enoyl-[acyl-carrier protein] (n-C12:1) + Nicotinamide adenine dinucleotide phosphate  (cytosol)
   Genes: WP_046757182.1

70. Enoyl-[acyl-carrier-protein] reductase (NADPH) (n-C8:0), EC 2.3.1.86
   H+ + Nicotinamide adenine dinucleotide phosphate - reduced + Trans-Oct-2-enoyl-[acyl-carrier protein] -> Nicotinamide adenine dinucleotide phosphate + Octanoyl-ACP (n-C8:0ACP)  (cytosol)
   Genes: WP_046757182.1

71. Enoyl-[acyl-carrier-protein] reductase (NADPH) (n-C6:0), EC 2.3.1.86
   H+ + Nicotinamide adenine dinucleotide phosphate - reduced + Trans-Hex-2-enoyl-[acyl-carrier protein] -> Hexanoyl-ACP (n-C6:0ACP) + Nicotinamide adenine dinucleotide phosphate  (cytosol)
   Genes: WP_046757182.1

72. Enoyl-[acyl-carrier-protein] reductase (NADPH) (n-C4:0), EC 2.3.1.86
   But-2-enoyl-[acyl-carrier protein] + H+ + Nicotinamide adenine dinucleotide phosphate - reduced -> Butyryl-ACP (n-C4:0ACP) + Nicotinamide adenine dinucleotide phosphate  (cytosol)
   Genes: WP_046757182.1

73. D-alanine-D-alanine ligase (reversible), EC 6.3.2.4
   2 D-Alanine + ATP <-> ADP + D-Alanyl-D-alanine + H+ + Phosphate  (cytosol)
   Genes: WP_046758657.1

74. UDP-N-acetylmuramoyl-L-alanyl-D-glutamyl-meso-2,6-diaminopimeloyl-D-alanyl-D-alanine synthetase, EC 6.3.2.10
   D-Alanyl-D-alanine + ATP + UDP-N-acetylmuramoyl-L-alanyl-D-gamma-glutamyl-meso-2,6-diaminopimelate -> ADP + H+ + Phosphate + UDP-N-acetylmuramoyl-L-alanyl-D-glutamyl-meso-2,6-diaminopimeloyl-D-alanyl-D-alanine  (cytosol)
   Genes: WP_046758469.1

75. Phospho-N-acetylmuramoyl-pentapeptide-transferase (meso-2,6-diaminopimelate), EC 2.7.8.13
   Undecaprenyl phosphate + UDP-N-acetylmuramoyl-L-alanyl-D-glutamyl-meso-2,6-diaminopimeloyl-D-alanyl-D-alanine -> Undecaprenyl-diphospho-N-acetylmuramoyl-L-alanyl-D-glutamyl-meso-2,6-diaminopimeloyl-D-alanyl-D-alanine + UMP  (cytosol)
   Genes: WP_046757066.1

76. UDP-N-acetylglucosamine-N-acetylmuramyl-(pentapeptide)pyrophosphoryl-undecaprenol N-acetylglucosamine transferase, EC 2.4.1.227
   UDP-N-acetyl-D-glucosamine + Undecaprenyl-diphospho-N-acetylmuramoyl-L-alanyl-D-glutamyl-meso-2,6-diaminopimeloyl-D-alanyl-D-alanine -> H+ + Undecaprenyl-diphospho-N-acetylmuramoyl-(N-acetylglucosamine)-L-ala-D-glu-meso-2,6-diaminopimeloyl-D-ala-D-ala + UDP  (cytosol)
   Genes: WP_046757069.1

77. Fatty-acid-CoA ligase (decanoate transport via vectoral Co-A coupling)
   ATP [cytosol] + Coenzyme A [cytosol] + Decanoate (n-C10:0) [periplasm] + H+ [periplasm] -> AMP [cytosol] + Decanoyl-CoA (n-C10:0CoA) [cytosol] + H+ [cytosol] + Diphosphate [cytosol]
   Genes: WP_046757911.1

78. Fatty-acid-CoA thioesterase (decanoate), EC 3.1.2.2
   Decanoyl-CoA (n-C10:0CoA) + H2O -> Coenzyme A + Decanoate (n-C10:0) + H+  (cytosol)

79. Fatty-acid-CoA ligase (dodecanoate transport via vectoral Co-A coupling)
   ATP [cytosol] + Coenzyme A [cytosol] + Dodecanoate (n-C12:0) [periplasm] + H+ [periplasm] -> AMP [cytosol] + Dodecanoyl-CoA (n-C12:0CoA) [cytosol] + H+ [cytosol] + Diphosphate [cytosol]
   Genes: WP_046757911.1

80. Fatty-acid-CoA thioesterase (dodecanoate), EC 3.1.2.2
   Dodecanoyl-CoA (n-C12:0CoA) + H2O -> Coenzyme A + Dodecanoate (n-C12:0) + H+  (cytosol)

81. Fatty-acid-CoA ligase (tetradecanoate transport via vectoral Co-A coupling)
   ATP [cytosol] + Coenzyme A [cytosol] + H+ [periplasm] + Tetradecanoate (n-C14:0) [periplasm] -> AMP [cytosol] + H+ [cytosol] + Diphosphate [cytosol] + Tetradecanoyl-CoA (n-C14:0CoA) [cytosol]
   Genes: WP_046757911.1

82. Fatty-acid-CoA thioesterase (tetradecanoate), EC 3.1.2.2
   H2O + Tetradecanoyl-CoA (n-C14:0CoA) -> Coenzyme A + H+ + Tetradecanoate (n-C14:0)  (cytosol)
   Genes: WP_046758543.1

83. Fatty-acid-CoA ligase (tetradecenoate transport via vectoral Co-A coupling)
   ATP [cytosol] + Coenzyme A [cytosol] + H+ [periplasm] + Tetradecenoate (n-C14:1) [periplasm] -> AMP [cytosol] + H+ [cytosol] + Diphosphate [cytosol] + Tetradecenoyl-CoA (n-C14:1CoA) [cytosol]
   Genes: WP_046757911.1

84. Fatty-acid-CoA ligase (hexadecanoate transport via vectoral Co-A coupling)
   ATP [cytosol] + Coenzyme A [cytosol] + H+ [periplasm] + Hexadecanoate (n-C16:0) [periplasm] -> AMP [cytosol] + H+ [cytosol] + Palmitoyl-CoA (n-C16:0CoA) [cytosol] + Diphosphate [cytosol]
   Genes: WP_046757911.1

85. Fatty-acid-CoA thioesterase (hexadecanoate), EC 3.1.2.22
   H2O + Palmitoyl-CoA (n-C16:0CoA) -> Coenzyme A + H+ + Hexadecanoate (n-C16:0)  (cytosol)
   Genes: WP_046758543.1

86. Fatty-acid-CoA ligase (hexadecenoate transport via vectoral Co-A coupling)
   ATP [cytosol] + Coenzyme A [cytosol] + H+ [periplasm] + Hexadecenoate (n-C16:1) [periplasm] -> AMP [cytosol] + H+ [cytosol] + Hexadecenoyl-CoA (n-C16:1CoA) [cytosol] + Diphosphate [cytosol]
   Genes: WP_046757911.1

87. Fatty-acid-CoA thioesterase (hexadecenoate)
   H2O + Hexadecenoyl-CoA (n-C16:1CoA) -> Coenzyme A + H+ + Hexadecenoate (n-C16:1)  (cytosol)
   Genes: WP_046758543.1

88. Fatty-acid-CoA ligase (octadecanoate transport via vectoral Co-A coupling)
   ATP [cytosol] + Coenzyme A [cytosol] + H+ [periplasm] + Octadecanoate (n-C18:0) [periplasm] -> AMP [cytosol] + H+ [cytosol] + Diphosphate [cytosol] + Stearoyl-CoA (n-C18:0CoA) [cytosol]
   Genes: WP_046757911.1

89. Fatty-acid-CoA ligase (octadecenoate transport via vectoral Co-A coupling)
   ATP [cytosol] + Coenzyme A [cytosol] + H+ [periplasm] + Octadecenoate (n-C18:1) [periplasm] -> AMP [cytosol] + H+ [cytosol] + Octadecenoyl-CoA (n-C18:1CoA) [cytosol] + Diphosphate [cytosol]
   Genes: WP_046757911.1

90. Fatty-acid-CoA ligase (hexanoate transport via vectoral Co-A coupling)
   ATP [cytosol] + Coenzyme A [cytosol] + H+ [periplasm] + Hexanoate (n-C6:0) [periplasm] -> AMP [cytosol] + H+ [cytosol] + Hexanoyl-CoA (n-C6:0CoA) [cytosol] + Diphosphate [cytosol]
   Genes: WP_046757911.1

91. Fatty-acid-CoA thioesterase (hexanoate)
   H2O + Hexanoyl-CoA (n-C6:0CoA) -> Coenzyme A + H+ + Hexanoate (n-C6:0)  (cytosol)

92. Fatty-acid-CoA ligase (octanoate transport via vectoral Co-A coupling)
   ATP [cytosol] + Coenzyme A [cytosol] + H+ [periplasm] + Octanoate (n-C8:0) [periplasm] -> AMP [cytosol] + H+ [cytosol] + Octanoyl-CoA (n-C8:0CoA) [cytosol] + Diphosphate [cytosol]
   Genes: WP_046757911.1

93. Glucosamine-1-phosphate N-acetyltransferase, EC 2.3.1.157
   Acetyl-CoA + D-Glucosamine 1-phosphate -> N-Acetyl-D-glucosamine 1-phosphate + Coenzyme A + H+  (cytosol)
   Genes: WP_046759053.1

94. UDP-N-acetylglucosamine diphosphorylase, EC 2.7.7.23
   N-Acetyl-D-glucosamine 1-phosphate + H+ + UTP -> Diphosphate + UDP-N-acetyl-D-glucosamine  (cytosol)
   Genes: WP_046759053.1

95. UDP-N-acetylglucosamine 1-carboxyvinyltransferase, EC 2.5.1.7
   Phosphoenolpyruvate + UDP-N-acetyl-D-glucosamine -> Phosphate + UDP-N-acetyl-3-O-(1-carboxyvinyl)-D-glucosamine  (cytosol)
   Genes: WP_046755461.1

96. UDP-N-acetylenolpyruvoylglucosamine reductase, EC 1.3.1.98
   H+ + Nicotinamide adenine dinucleotide phosphate - reduced + UDP-N-acetyl-3-O-(1-carboxyvinyl)-D-glucosamine -> Nicotinamide adenine dinucleotide phosphate + UDP-N-acetylmuramate  (cytosol)
   Genes: WP_046758822.1

97. UDP-N-acetylmuramoyl-L-alanine synthetase, EC 6.3.2.8
   L-Alanine + ATP + UDP-N-acetylmuramate -> ADP + H+ + Phosphate + UDP-N-acetylmuramoyl-L-alanine  (cytosol)
   Genes: WP_046757070.1

98. UDP-N-acetylmuramoyl-L-alanyl-D-glutamate synthetase, EC 6.3.2.9
   ATP + D-Glutamate + UDP-N-acetylmuramoyl-L-alanine -> ADP + H+ + Phosphate + UDP-N-acetylmuramoyl-L-alanyl-D-glutamate  (cytosol)
   Genes: WP_046757067.1

99. UDP-N-acetylmuramoyl-L-alanyl-D-glutamyl-meso-2,6-diaminopimelate synthetase, EC 6.3.2.13
   Meso-2,6-Diaminoheptanedioate + ATP + UDP-N-acetylmuramoyl-L-alanyl-D-glutamate -> ADP + H+ + Phosphate + UDP-N-acetylmuramoyl-L-alanyl-D-gamma-glutamyl-meso-2,6-diaminopimelate  (cytosol)
   Genes: WP_046757065.1

100. UTP-glucose-1-phosphate uridylyltransferase (irreversible), EC 2.7.7.9
   D-Glucose 1-phosphate + H+ + UTP -> Diphosphate + UDPglucose  (cytosol)
   Genes: WP_046758537.1

101. UDPglucose 6-dehydrogenase, EC 1.1.1.22
   H2O + 2 Nicotinamide adenine dinucleotide + UDPglucose -> 3 H+ + 2 Nicotinamide adenine dinucleotide - reduced + UDP-D-glucuronate  (cytosol)
   Genes: WP_046755349.1

102. Glutamine-fructose-6-phosphate transaminase, EC 2.6.1.16
   D-Fructose 6-phosphate + L-Glutamine -> D-Glucosamine 6-phosphate + L-Glutamate  (cytosol)
   Genes: WP_046757727.1

103. Phosphoglucosamine mutase, EC 5.4.2.10
   D-Glucosamine 1-phosphate <-> D-Glucosamine 6-phosphate  (cytosol)

104. Glutamate racemase, EC 5.1.1.3
   D-Glutamate <-> L-Glutamate  (cytosol)
   Genes: WP_046755127.1

105. DTDP-4-dehydrorhamnose reductase, EC 1.1.1.133
   DTDP-4-dehydro-6-deoxy-L-mannose + H+ + Nicotinamide adenine dinucleotide phosphate - reduced -> DTDP-L-rhamnose + Nicotinamide adenine dinucleotide phosphate  (cytosol)
   Genes: WP_046755325.1

106. Undecaprenyl-diphosphatase
   H2O + Undecaprenyl diphosphate -> H+ + Phosphate + Undecaprenyl phosphate  (cytosol)
   Genes: WP_046756343.1

107. Undecaprenyl-diphosphatase (periplasm)
   H2O + Undecaprenyl diphosphate -> H+ + Phosphate + Undecaprenyl phosphate  (extracellular space)
   Genes: WP_046756343.1

108. GDP-mannose phyrophosphatase, EC 3.6.1.21
   GDP-D-mannose + H2O -> GMP + 2 H+ + D-Mannose 1-phosphate  (cytosol)
   Genes: WP_046755752.1

109. Mannose-1-phosphate guanylyltransferase (GDP), EC 2.7.7.22
   GDP + H+ + D-Mannose 1-phosphate -> GDP-D-mannose + Phosphate  (cytosol)
   Genes: WP_046756937.1

Genes: WP_046756006.1, WP_046756677.1, WP_046756798.1, WP_046757248.1, WP_046757548.1, WP_046754977.1, WP_046755215.1, WP_046758657.1, WP_046757182.1, WP_046757487.1, WP_046756736.1, WP_046758543.1, WP_046757911.1, WP_046759053.1, WP_046758537.1, WP_046755752.1, WP_046757727.1, WP_046755127.1, WP_046756937.1, WP_046757066.1, WP_046755325.1, WP_046757065.1, WP_046755461.1, WP_046757069.1, WP_046757067.1, WP_046757070.1, WP_046758822.1, WP_046756343.1, WP_046755349.1, WP_046758469.1